A KEGG organism pathway
Organism: Cyanobacterium endosymbiont of Rhopalodia gibberula (Prokaryotes > Bacteria > Cyanobacteriota > unclassified Cyanobacteria)
The steps and any description are KEGG's general ones. This genome's genes are matched to them by orthology.

[Reaction sequence 1]
(1) 5-Phospho-alpha-D-ribose 1-diphosphate + L-Glutamine => 5-Phosphoribosylamine. 5-Phosphoribosylamine + Diphosphate + L-Glutamate <=> L-Glutamine + 5-Phospho-alpha-D-ribose 1-diphosphate + H2O (R01072, EC 2.4.2.14). Catalysed by amidophosphoribosyltransferase: RGRSB_1105.
(2) 5-Phosphoribosylamine => 5'-Phosphoribosylglycinamide. ATP + 5-Phosphoribosylamine + Glycine <=> ADP + Orthophosphate + 5'-Phosphoribosylglycinamide (R04144, EC 6.3.4.13). Catalysed by phosphoribosylamine---glycine ligase: purD (RGRSB_1811).
(3) 5'-Phosphoribosylglycinamide => 5'-Phosphoribosyl-N-formylglycinamide. 10-Formyltetrahydrofolate + 5'-Phosphoribosylglycinamide <=> Tetrahydrofolate + 5'-Phosphoribosyl-N-formylglycinamide (R04325, EC 2.1.2.2). Catalysed by phosphoribosylglycinamide formyltransferase 1: purN (RGRSB_0601).
(4) 5'-Phosphoribosyl-N-formylglycinamide => 2-(Formamido)-N1-(5'-phosphoribosyl)acetamidine. ATP + 5'-Phosphoribosyl-N-formylglycinamide + L-Glutamine + H2O <=> ADP + Orthophosphate + 2-(Formamido)-N1-(5'-phosphoribosyl)acetamidine + L-Glutamate (R04463, EC 6.3.5.3). Catalysed by phosphoribosylformylglycinamidine synthase subunit PurS: RGRSB_0437; phosphoribosylformylglycinamidine synthase subunit PurQ / glutaminase: purQ (RGRSB_0436); phosphoribosylformylglycinamidine synthase subunit PurL: purL (RGRSB_1104).
(5) 2-(Formamido)-N1-(5'-phosphoribosyl)acetamidine => Aminoimidazole ribotide. ATP + 2-(Formamido)-N1-(5'-phosphoribosyl)acetamidine <=> ADP + Orthophosphate + Aminoimidazole ribotide (R04208, EC 6.3.3.1). Catalysed by phosphoribosylformylglycinamidine cyclo-ligase: purM (RGRSB_1954).
(6) Aminoimidazole ribotide => 5-Carboxyamino-1-(5-phospho-D-ribosyl)imidazole. ATP + Aminoimidazole ribotide + HCO3- <=> ADP + Orthophosphate + 5-Carboxyamino-1-(5-phospho-D-ribosyl)imidazole (R07404, EC 6.3.4.18). Catalysed by 5-(carboxyamino)imidazole ribonucleotide synthase: purK (RGRSB_1902).
(7) 5-Carboxyamino-1-(5-phospho-D-ribosyl)imidazole <=> 1-(5-Phospho-D-ribosyl)-5-amino-4-imidazolecarboxylate (R07405, EC 5.4.99.18). Catalysed by 5-(carboxyamino)imidazole ribonucleotide mutase: purE (RGRSB_0930).
(8) 1-(5-Phospho-D-ribosyl)-5-amino-4-imidazolecarboxylate <=> 1-(5'-Phosphoribosyl)-5-amino-4-(N-succinocarboxamide)-imidazole. ATP + 1-(5-Phospho-D-ribosyl)-5-amino-4-imidazolecarboxylate + L-Aspartate <=> ADP + Orthophosphate + 1-(5'-Phosphoribosyl)-5-amino-4-(N-succinocarboxamide)-imidazole (R04591, EC 6.3.2.6). Catalysed by phosphoribosylaminoimidazole-succinocarboxamide synthase: purC (RGRSB_1738).
(9) 1-(5'-Phosphoribosyl)-5-amino-4-(N-succinocarboxamide)-imidazole <=> 1-(5'-Phosphoribosyl)-5-amino-4-imidazolecarboxamide. 1-(5'-Phosphoribosyl)-5-amino-4-(N-succinocarboxamide)-imidazole <=> Fumarate + 1-(5'-Phosphoribosyl)-5-amino-4-imidazolecarboxamide (R04559, EC 4.3.2.2). Catalysed by adenylosuccinate lyase: purB (RGRSB_1187).
(10) 1-(5'-Phosphoribosyl)-5-amino-4-imidazolecarboxamide => 1-(5'-Phosphoribosyl)-5-formamido-4-imidazolecarboxamide. 10-Formyltetrahydrofolate + 1-(5'-Phosphoribosyl)-5-amino-4-imidazolecarboxamide <=> Tetrahydrofolate + 1-(5'-Phosphoribosyl)-5-formamido-4-imidazolecarboxamide (R04560, EC 2.1.2.3). Catalysed by phosphoribosylaminoimidazolecarboxamide formyltransferase / IMP cyclohydrolase: purH (RGRSB_0432).
(11) 1-(5'-Phosphoribosyl)-5-formamido-4-imidazolecarboxamide <=> IMP. IMP + H2O <=> 1-(5'-Phosphoribosyl)-5-formamido-4-imidazolecarboxamide (R01127, EC 3.5.4.10). Catalysed by phosphoribosylaminoimidazolecarboxamide formyltransferase / IMP cyclohydrolase: purH.

[Reaction sequence 2]
(1) IMP => Xanthosine 5'-phosphate. IMP + NAD+ + H2O <=> Xanthosine 5'-phosphate + NADH + H+ (R01130, EC 1.1.1.205). Catalysed by IMP dehydrogenase: guaB (RGRSB_1161).
(2) Xanthosine 5'-phosphate => GMP. ATP + Xanthosine 5'-phosphate + Ammonia <=> AMP + Diphosphate + GMP (R01230, EC 6.3.5.2). Catalysed by GMP synthase (glutamine-hydrolysing): guaA (RGRSB_1617). Alternatively: ATP + Xanthosine 5'-phosphate + L-Glutamine + H2O <=> AMP + Diphosphate + GMP + L-Glutamate (R01231, EC 6.3.5.2). Catalysed by GMP synthase (glutamine-hydrolysing): guaA.
(3) GMP <=> GDP. ATP + GMP <=> ADP + GDP (R00332, EC 2.7.4.8). Catalysed by guanylate kinase: gmk (RGRSB_0182).
(4) GDP <=> GTP. ATP + GDP <=> ADP + GTP (R00330, EC 2.7.4.6). Catalysed by nucleoside-diphosphate kinase: ndk (RGRSB_1416).

[Reaction sequence 3]
(1) IMP => N6-(1,2-Dicarboxyethyl)-AMP. GTP + IMP + L-Aspartate <=> GDP + Orthophosphate + N6-(1,2-Dicarboxyethyl)-AMP (R01135, EC 6.3.4.4). Catalysed by adenylosuccinate synthase: purA (RGRSB_0980).
(2) N6-(1,2-Dicarboxyethyl)-AMP => AMP. N6-(1,2-Dicarboxyethyl)-AMP <=> Fumarate + AMP (R01083, EC 4.3.2.2). Catalysed by adenylosuccinate lyase: purB.
(3) AMP <=> ADP. ATP + AMP <=> 2 ADP (R00127, EC 2.7.4.3). Catalysed by adenylate kinase: adk (RGRSB_0478).
(4) ADP <=> ATP. ATP + NDP <=> ADP + Nucleoside triphosphate (R00331, EC 2.7.4.6). Catalysed by nucleoside-diphosphate kinase: ndk.

[Reaction sequence 4]
(1) ADP => dADP. dADP + Thioredoxin disulfide + H2O <=> Thioredoxin + ADP (R02017, EC 1.17.4.1). Catalysed by ribonucleoside-diphosphate reductase alpha chain: nrdA (RGRSB_0823); ribonucleoside-diphosphate reductase beta chain: nrdB (RGRSB_0822).
(2) dADP <=> dATP. ATP + dADP <=> ADP + dATP (R01137, EC 2.7.4.6). Catalysed by nucleoside-diphosphate kinase: ndk.
(3) New starting compound: GDP => dGDP. dGDP + Thioredoxin disulfide + H2O <=> GDP + Thioredoxin (R02019, EC 1.17.4.1). Catalysed by ribonucleoside-diphosphate reductase alpha chain: nrdA; ribonucleoside-diphosphate reductase beta chain: nrdB.
(4) dGDP <=> dGTP. ATP + dGDP <=> ADP + dGTP (R01857, EC 2.7.4.6). Catalysed by nucleoside-diphosphate kinase: ndk.
(5) New starting compound: CDP => dCDP. dCDP + Thioredoxin disulfide + H2O <=> Thioredoxin + CDP (R02024, EC 1.17.4.1). Catalysed by ribonucleoside-diphosphate reductase alpha chain: nrdA; ribonucleoside-diphosphate reductase beta chain: nrdB.
(6) dCDP => dCTP. ATP + dCDP <=> ADP + dCTP (R02326, EC 2.7.4.6). Catalysed by nucleoside-diphosphate kinase: ndk.
(7) New starting compound: UDP => dUDP. dUDP + Thioredoxin disulfide + H2O <=> Thioredoxin + UDP (R02018, EC 1.17.4.1). Catalysed by ribonucleoside-diphosphate reductase alpha chain: nrdA; ribonucleoside-diphosphate reductase beta chain: nrdB.
(8) dUDP => dUTP. ATP + dUDP <=> ADP + dUTP (R02331, EC 2.7.4.6). Catalysed by nucleoside-diphosphate kinase: ndk.

[Reaction sequence 5 (genes listed for only part of it)]
(1) AMP => IMP. Reaction R00181. No gene is listed for this step.
(2) IMP => Inosine. IMP + H2O <=> Inosine + Orthophosphate (R01126, EC 3.1.3.5). Catalysed by 5'/3'-nucleotidase: surE (RGRSB_1847), surE (RGRSB_0374).
(3) From the substrate of step 1: AMP => Adenosine. AMP + H2O <=> Adenosine + Orthophosphate (R00183, EC 3.1.3.5). Catalysed by 5'/3'-nucleotidase: surE.
(4) Adenosine => Inosine. Adenosine + H2O <=> Inosine + Ammonia (R01560, EC 3.5.4.4). Catalysed by adenosine deaminase: RGRSB_1121; purine-nucleoside/S-methyl-5'-thioadenosine phosphorylase / adenosine deaminase: RGRSB_1656.
(5) Inosine <=> Hypoxanthine. Inosine + Orthophosphate <=> Hypoxanthine + alpha-D-Ribose 1-phosphate (R01863, EC 2.4.2.1). Catalysed by purine-nucleoside/S-methyl-5'-thioadenosine phosphorylase / adenosine deaminase: RGRSB_1656.
(6) Hypoxanthine => Xanthine. Reaction R01768 or R01769. No gene is listed for this step.
(7) Xanthine => Urate. Reaction R02103 or R02107. No gene is listed for this step.

[Reaction sequence 6 (genes listed for only part of it)]
(1) GMP => Guanosine. GMP + H2O <=> Guanosine + Orthophosphate (R01227, EC 3.1.3.5). Catalysed by 5'/3'-nucleotidase: surE.
(2) Guanosine <=> Guanine. Guanosine + Orthophosphate <=> Guanine + alpha-D-Ribose 1-phosphate (R02147, EC 2.4.2.1). Catalysed by purine-nucleoside/S-methyl-5'-thioadenosine phosphorylase / adenosine deaminase: RGRSB_1656.
(3) Guanine => Xanthine. Reaction R01676. No gene is listed for this step.
(4) Xanthine => Urate. Reaction R02103 or R02107. No gene is listed for this step.

[Further reactions]
* D-Ribose 5-phosphate => 5-Phospho-alpha-D-ribose 1-diphosphate. ATP + D-Ribose 5-phosphate <=> AMP + 5-Phospho-alpha-D-ribose 1-diphosphate (R01049, EC 2.7.6.1). Catalysed by ribose-phosphate pyrophosphokinase: prsA (RGRSB_1230).
* 1-(5'-Phosphoribosyl)-5-amino-4-imidazolecarboxamide <=> 5-Amino-4-imidazolecarboxyamide. 1-(5'-Phosphoribosyl)-5-amino-4-imidazolecarboxamide + Diphosphate <=> 5-Amino-4-imidazolecarboxyamide + 5-Phospho-alpha-D-ribose 1-diphosphate (R04378, EC 2.4.2.7). Catalysed by adenine phosphoribosyltransferase: apt (RGRSB_0249).
* dAMP <=> dADP. ATP + dAMP <=> ADP + dADP (R01547, EC 2.7.4.3). Catalysed by adenylate kinase: adk.
* dAMP <=> Deoxyadenosine. dAMP + H2O <=> Deoxyadenosine + Orthophosphate (R02088, EC 3.1.3.5). Catalysed by 5'/3'-nucleotidase: surE.
* Deoxyadenosine => Deoxyinosine. Deoxyadenosine + H2O <=> Deoxyinosine + Ammonia (R02556, EC 3.5.4.4). Catalysed by adenosine deaminase: RGRSB_1121.
* AMP <=> Adenine. AMP + Diphosphate <=> Adenine + 5-Phospho-alpha-D-ribose 1-diphosphate (R00190, EC 2.4.2.7). Catalysed by adenine phosphoribosyltransferase: apt.
* Adenosine <=> Adenine. Adenosine + Orthophosphate <=> Adenine + alpha-D-Ribose 1-phosphate (R01561, EC 2.4.2.1). Catalysed by purine-nucleoside/S-methyl-5'-thioadenosine phosphorylase / adenosine deaminase: RGRSB_1656.
* Xanthosine 5'-phosphate => Xanthosine. Xanthosine 5'-phosphate + H2O <=> Xanthosine + Orthophosphate (R02719, EC 3.1.3.5). Catalysed by 5'/3'-nucleotidase: surE.
* ADP => P1,P4-Bis(5'-adenosyl)tetraphosphate. ADP + ATP <=> Orthophosphate + P1,P4-Bis(5'-adenosyl)tetraphosphate (R00126, EC 2.7.7.53). Catalysed by sulfate adenylyltransferase (ADP) / ATP adenylyltransferase: RGRSB_1866.
* ATP => 3',5'-Cyclic AMP. ATP <=> 3',5'-Cyclic AMP + Diphosphate (R00089, EC 4.6.1.1). Catalysed by adenylate cyclase: RGRSB_1587.
* dGTP => dGMP. dGTP + H2O <=> dGMP + Diphosphate (R01855, EC 3.6.1.-). Catalysed by XTP/dITP diphosphohydrolase: RGRSB_1290.
* dGMP <=> Deoxyguanosine. dGMP + H2O <=> Deoxyguanosine + Orthophosphate (R01968, EC 3.1.3.5). Catalysed by 5'/3'-nucleotidase: surE.
* dGMP <=> dGDP. ATP + dGMP <=> ADP + dGDP (R02090, EC 2.7.4.8). Catalysed by guanylate kinase: gmk.
* N6-Succino-2-amino-2'-deoxyadenylate => dZMP. N6-Succino-2-amino-2'-deoxyadenylate <=> dZMP + Fumarate (R12851, EC 4.3.2.2). Catalysed by adenylosuccinate lyase: purB.
* dZMP => dZDP. dZMP + ATP <=> dZDP + ADP (R12852, EC 2.7.4.8). Catalysed by guanylate kinase: gmk.
* dZDP => dZTP. dZDP + ATP <=> dZTP + ADP (R12853, EC 2.7.4.6). Catalysed by nucleoside-diphosphate kinase: ndk.
* GTP => Guanosine 3'-diphosphate 5'-triphosphate. ATP + GTP <=> AMP + Guanosine 3'-diphosphate 5'-triphosphate (R00429, EC 2.7.6.5). Catalysed by GTP diphosphokinase / guanosine-3',5'-bis(diphosphate) 3'-diphosphatase: RGRSB_0201.
* Guanosine 3'-diphosphate 5'-triphosphate <=> Guanosine 3',5'-bis(diphosphate). Guanosine 3'-diphosphate 5'-triphosphate + H2O <=> Guanosine 3',5'-bis(diphosphate) + Orthophosphate (R03409, EC 3.6.1.11, 3.6.1.40). Catalysed by exopolyphosphatase / guanosine-5'-triphosphate,3'-diphosphate pyrophosphatase: ppx (RGRSB_0008).
* Guanosine 3',5'-bis(diphosphate) <=> GDP. Guanosine 3',5'-bis(diphosphate) + H2O <=> GDP + Diphosphate (R00336, EC 3.1.7.2). Catalysed by GTP diphosphokinase / guanosine-3',5'-bis(diphosphate) 3'-diphosphatase: RGRSB_0201.
* GTP => 3',5'-Cyclic GMP. GTP <=> 3',5'-Cyclic GMP + Diphosphate (R00434, EC 4.6.1.1). Catalysed by adenylate cyclase: RGRSB_1587.
* IDP <=> ITP. ATP + IDP <=> ADP + ITP (R00722, EC 2.7.4.6). Catalysed by nucleoside-diphosphate kinase: ndk.
* ITP => IMP. ITP + H2O <=> IMP + Diphosphate (R00720, EC 3.6.1.66). Catalysed by XTP/dITP diphosphohydrolase: RGRSB_1290.
* ADP-ribose => D-Ribose 5-phosphate. ADP-ribose + H2O <=> AMP + D-Ribose 5-phosphate (R01054, EC 3.6.1.13, 3.6.1.-). Catalysed by ADP-ribose diphosphatase: RGRSB_1825.
* alpha-D-Ribose 1-phosphate <=> D-Ribose 5-phosphate (R01057, EC 5.4.2.2). Catalysed by phosphoglucomutase: pgm (RGRSB_0002).
* XTP => Xanthosine 5'-phosphate. XTP + H2O <=> Xanthosine 5'-phosphate + Diphosphate (R02720, EC 3.6.1.66). Catalysed by XTP/dITP diphosphohydrolase: RGRSB_1290.
* dIDP <=> dITP. ATP + dIDP <=> ADP + dITP (R03530, EC 2.7.4.6). Catalysed by nucleoside-diphosphate kinase: ndk.
* dITP => 2'-Deoxyinosine 5'-phosphate. dITP + H2O <=> 2'-Deoxyinosine 5'-phosphate + Diphosphate (R03531, EC 3.6.1.66). Catalysed by XTP/dITP diphosphohydrolase: RGRSB_1290.
* 3'-AMP => Adenosine. 3'-AMP + H2O <=> Adenosine + Orthophosphate (R01562, EC 3.1.3.6). Catalysed by 5'/3'-nucleotidase: surE.
* Guanosine 3'-phosphate => Guanosine. Guanosine 3'-phosphate + H2O <=> Guanosine + Orthophosphate (R02148, EC 3.1.3.6). Catalysed by 5'/3'-nucleotidase: surE.
* Sulfate => Adenylyl sulfate. ATP + Sulfate <=> Diphosphate + Adenylyl sulfate (R00529, EC 2.7.7.4). Catalysed by sulfate adenylyltransferase: sat (RGRSB_0339).
* Adenylyl sulfate => 3'-Phosphoadenylyl sulfate. ATP + Adenylyl sulfate <=> ADP + 3'-Phosphoadenylyl sulfate (R00509, EC 2.7.1.25). Catalysed by adenylylsulfate kinase: cysC (RGRSB_0127).
* Adenylyl sulfate => P1,P4-Bis(5'-adenosyl)tetraphosphate. Adenylyl sulfate + ATP <=> Sulfate + P1,P4-Bis(5'-adenosyl)tetraphosphate (R01618, EC 2.7.7.53). Catalysed by sulfate adenylyltransferase (ADP) / ATP adenylyltransferase: RGRSB_1866.

This pathway is Purine metabolism - Cyanobacterium endosymbiont of Rhopalodia gibberula.
KEGG pathway cer00230
Class: Metabolism > Nucleotide metabolism

[Modules complete in this genome]
* De novo purine biosynthesis, PRPP + glutamine => IMP (M00048)
* Adenine ribonucleotide biosynthesis, IMP => ADP,ATP (M00049)
* Guanine ribonucleotide biosynthesis, IMP => GDP,GTP (M00050)
* Deoxyribonucleotide biosynthesis, ADP/GDP/CDP/UDP => dATP/dGTP/dCTP/dUTP (M00053)
* PRPP biosynthesis, ribose-5P => PRPP (M00005)
